Oleoresin monoterpene volatiles biosynthesis

Organism: Ananas comosus
Source: Plant Reactome R-ACO-1119593; GO: monoterpene biosynthetic process (GO:0043693)

Inferred computationally, by protein orthology, from the curated rice pathway; names of forms and residue numbers follow that pathway's proteins.

Part of: Secondary metabolism

Steps:

(1) (-)-(4S)-limonene synthase
Reaction: GPP => (-)-limonene + PPi
Location: plastid stroma
Catalysed by: LOC109716577, (4S)-limonene synthase activity (EC 4.2.3.16)
Where:
  GPP = geranyl diphosphate
  (-)-limonene = (4S)-limonene

Genes (1): LOC109716577